Ectoine biosynthesis in Symbiodinium microadriaticum

Class: Amine and polyamine biosynthesis. Proteins placed by automatic annotation (unreviewed entries).

Sub-pathway: L-ectoine from L-aspartate 4-semialdehyde
Step 3 of 3: ectoine synthase (EC 4.2.1.108). Genes: ectD (AK812_SmicGene4380, A0A1Q9EWI6)
  (2S)-4-acetamido-2-aminobutanoate = L-ectoine + H2O [RHEA:17281]
